A KEGG organism pathway
Organism: Amyelois transitella (navel orangeworm) (Eukaryotes > Animals > Insects > Lepidoptera)
Projected from a reference pathway through KEGG orthologs, so not all of it need apply to this organism.
Only part of this genome's gene assignments is listed here.

## Reaction sequence 1 (genes listed for only part of it)
1) Pantothenate => D-4'-Phosphopantothenate. Reaction R03018.
2) D-4'-Phosphopantothenate => (R)-4'-Phosphopantothenoyl-L-cysteine. ATP + D-4'-Phosphopantothenate + L-Cysteine <=> AMP + Diphosphate + (R)-4'-Phosphopantothenoyl-L-cysteine (R04230, EC 6.3.2.51). Catalysed by phosphopantothenate---cysteine ligase (ATP): Ppcs (106136772).
3) (R)-4'-Phosphopantothenoyl-L-cysteine => Pantetheine 4'-phosphate. (R)-4'-Phosphopantothenoyl-L-cysteine <=> Pantetheine 4'-phosphate + CO2 (R03269, EC 4.1.1.36). Catalysed by phosphopantothenoylcysteine decarboxylase: Ppcdc (132902392).
4) Pantetheine 4'-phosphate <=> Dephospho-CoA. ATP + Pantetheine 4'-phosphate <=> Diphosphate + Dephospho-CoA (R03035, EC 2.7.7.3). Catalysed by phosphopantetheine adenylyltransferase / dephospho-CoA kinase: Ppat-Dpck (106138319).
5) Dephospho-CoA => CoA. ATP + Dephospho-CoA <=> ADP + CoA (R00130, EC 2.7.1.24). Catalysed by phosphopantetheine adenylyltransferase / dephospho-CoA kinase: Ppat-Dpck.

## Further reactions
5,6-Dihydrouracil <=> Uracil. 5,6-Dihydrouracil + NADP+ <=> Uracil + NADPH + H+ (R00978, EC 1.3.1.2). Catalysed by dihydropyrimidine dehydrogenase (NADP+): su(r) (106142555).
5,6-Dihydrouracil => 3-Ureidopropionate. 5,6-Dihydrouracil + H2O <=> 3-Ureidopropionate (R02269, EC 3.5.2.2). Catalysed by dihydropyrimidinase: CRMP (106137145).

This pathway is Pantothenate and CoA biosynthesis - Amyelois transitella (navel orangeworm).
KEGG pathway atra00770
Class: Metabolism > Metabolism of cofactors and vitamins

## Modules complete in this genome
Pyrimidine degradation, uracil => beta-alanine, thymine => 3-aminoisobutanoate (M00046)
Coenzyme A biosynthesis, pantothenate => CoA (M00120)
